L-threonine biosynthesis in Brachybacterium vulturis

Class: Amino-acid biosynthesis. Proteins placed by automatic annotation (unreviewed entries).

Sub-pathway: L-threonine from L-aspartate
Step 1 of 5: aspartate kinase (EC 2.7.2.4). Genes: CFK38_04410 (A0A291GLA1)
  L-aspartate + ATP = 4-phospho-L-aspartate + ADP [RHEA:23776]
Step 2 of 5: aspartate-semialdehyde dehydrogenase (EC 1.2.1.11). Genes: asd (CFK38_04415, A0A291GKV0)
  L-aspartate 4-semialdehyde + phosphate + NADP(+) = 4-phospho-L-aspartate + NADPH + H(+) [RHEA:24284]
Step 3 of 5: homoserine dehydrogenase (EC 1.1.1.3). Genes: CFK38_09245 (A0A291GNT1)
  L-homoserine + NAD(+) = L-aspartate 4-semialdehyde + NADH + H(+) [RHEA:15757]
  L-homoserine + NADP(+) = L-aspartate 4-semialdehyde + NADPH + H(+) [RHEA:15761]
Step 4 of 5: homoserine kinase (EC 2.7.1.39). Genes: thrB (CFK38_09255, A0A291GNA8)
  L-homoserine + ATP = O-phospho-L-homoserine + ADP + H(+) [RHEA:13985]
Step 5 of 5: threonine synthase (EC 4.2.3.1). Genes: CFK38_09250 (A0A291GNG0)
  O-phospho-L-homoserine + H2O = L-threonine + phosphate [RHEA:10840]
